Organism: Glaciibacter psychrotolerans. Proteins placed by automatic annotation (unreviewed entries).

Sub-pathway: FAD from FMN
Step 1 of 1: FAD synthase (EC 2.7.7.2); riboflavin kinase (EC 2.7.1.26). Genes: HNR05_001806 (A0A7Z0J648)
  FMN + ATP + H(+) = FAD + diphosphate [RHEA:17237]
  riboflavin + ATP = FMN + ADP + H(+) [RHEA:14357]

Pathway: FAD biosynthesis (cofactor biosynthesis) in Glaciibacter psychrotolerans.
